UDP-N-acetyl-alpha-D-glucosamine biosynthesis in Aspergillus bertholletiae

Class: Nucleotide-sugar biosynthesis. Proteins placed by automatic annotation (unreviewed entries).

Sub-pathway: N-acetyl-alpha-D-glucosamine 1-phosphate from alpha-D-glucosamine 6-phosphate (route I)
Step 1 of 2: glucosamine-phosphate N-acetyltransferase (EC 2.3.1.4). Genes: BDV26DRAFT_274520 (A0A5N7ATY5)
  D-glucosamine 6-phosphate + acetyl-CoA = N-acetyl-D-glucosamine 6-phosphate + CoA + H(+) [RHEA:10292]
Step 2 of 2: phosphoacetylglucosamine mutase (EC 5.4.2.3). Genes: BDV26DRAFT_274844 (A0A5N7ASQ1)
  N-acetyl-alpha-D-glucosamine 1-phosphate = N-acetyl-D-glucosamine 6-phosphate [RHEA:23804]

Sub-pathway: alpha-D-glucosamine 6-phosphate from D-fructose 6-phosphate
Step 1 of 1: glutamine--fructose-6-phosphate transaminase (isomerizing) (EC 2.6.1.16). Genes: BDV26DRAFT_293771 (A0A5N7B6J9)
  D-fructose 6-phosphate + L-glutamine = D-glucosamine 6-phosphate + L-glutamate [RHEA:13237]

Not placed at a step:
Other members. Genes: BDV26DRAFT_284190 (A0A5N7AXD4)
